Glycolysis in Thiocapsa marina 5811

Class: Carbohydrate degradation. Proteins placed by automatic annotation (unreviewed entries).

Sub-pathway: D-glyceraldehyde 3-phosphate and glycerone phosphate from D-glucose
Step 2 of 4: glucose-6-phosphate isomerase (EC 5.3.1.9). Genes: pgi (ThimaDRAFT_2177, F9UAK7)
  alpha-D-glucose 6-phosphate = beta-D-fructose 6-phosphate [RHEA:11816]
Step 3 of 4: diphosphate--fructose-6-phosphate 1-phosphotransferase (EC 2.7.1.90). Genes: pfp (ThimaDRAFT_1409, F9U907)
  beta-D-fructose 6-phosphate + diphosphate = beta-D-fructose 1,6-bisphosphate + phosphate + H(+) [RHEA:13613]
Step 4 of 4: fructose-bisphosphate aldolase (EC 4.1.2.13). Genes: ThimaDRAFT_1243 (F9U817)
  beta-D-fructose 1,6-bisphosphate = D-glyceraldehyde 3-phosphate + dihydroxyacetone phosphate [RHEA:14729]

Sub-pathway: D-glyceraldehyde 3-phosphate from glycerone phosphate
Step 1 of 1: triose-phosphate isomerase (EC 5.3.1.1). Genes: tpiA (ThimaDRAFT_0055, F9U554)
  D-glyceraldehyde 3-phosphate = dihydroxyacetone phosphate [RHEA:18585]

Sub-pathway: pyruvate from D-glyceraldehyde 3-phosphate
Step 2 of 5: phosphoglycerate kinase (EC 2.7.2.3). Genes: pgk (ThimaDRAFT_1245, F9U819)
  (2R)-3-phosphoglycerate + ATP = (2R)-3-phospho-glyceroyl phosphate + ADP [RHEA:14801]
Step 3 of 5: phosphoglycerate mutase (2,3-diphosphoglycerate-dependent) (EC 5.4.2.11); phosphoglycerate mutase (2,3-diphosphoglycerate-independent) (EC 5.4.2.12). Genes: gpmI (ThimaDRAFT_2897, F9UD94)
  (2R)-2-phosphoglycerate = (2R)-3-phosphoglycerate [RHEA:15901]
Step 4 of 5: phosphopyruvate hydratase (EC 4.2.1.11). Genes: eno (ThimaDRAFT_2310, F9UBK8)
  (2R)-2-phosphoglycerate = phosphoenolpyruvate + H2O [RHEA:10164]
Step 5 of 5: pyruvate kinase (EC 2.7.1.40). Genes: ThimaDRAFT_1244 (F9U818), ThimaDRAFT_3979 (F9UGC6)
  pyruvate + ATP = phosphoenolpyruvate + ADP + H(+) [RHEA:18157]

Not placed at a step:
Other members. Genes: ThimaDRAFT_3877 (F9UG24)
